Organism: Glycine max
Source: MapMan bin assignment (PLAZA 5.0)

Genes assigned to this bin (3):
- MS (malate synthase)
- LOC100782820 (malate synthase, glyoxysomal)
- LOC100813906 (malate synthase, glyoxysomal)

MapMan bin: Lipid metabolism > lipid degradation > fatty acid degradation > glyoxylate cycle > malate synthase
Identifier: 5.7.3.6.4
Parent bin: Lipid metabolism > lipid degradation > fatty acid degradation > glyoxylate cycle
